Organism: Brachypodium distachyon
Source: MapMan bin assignment (PLAZA 5.0)

Genes assigned to this bin (3):
- LOC100843203 (GDP-L-galactose phosphorylase 2)
- LOC100833569 (GDP-L-galactose phosphorylase 1)
- LOC100842186 (GDP-L-galactose phosphorylase 2)

MapMan bin: Redox homeostasis > ascorbate-based redox regulation > ascorbate metabolism > L-galactose biosynthesis pathway > GDP-L-galactose phosphorylase (VTC2/5)
Identifier: 10.5.6.1.5
Parent bin: Redox homeostasis > ascorbate-based redox regulation > ascorbate metabolism > L-galactose biosynthesis pathway
